# Glycine, serine and threonine metabolism - Atta colombica
KEGG pathway acoc00260
Organism: Atta colombica (Eukaryotes > Animals > Insects > Hymenoptera)
Genes are placed on KEGG's reference pathway by orthology. The organism may not use every step.
Only part of this genome's gene assignments is listed here.
Class: Metabolism > Amino acid metabolism

Serine is derived from 3-phospho-D-glycerate, an intermediate of glycolysis, and glycine is derived from serine. Threonine is an essential amino acid, which animals cannot synthesize. In bacteria and plants, threonine is derived from aspartate.

## Serine biosynthesis, glycerate-3P => serine (module M00020, complete in this genome)
Step 1: 3-Phospho-D-glycerate <=> 3-Phosphonooxypyruvate. 3-Phospho-D-glycerate + NAD+ <=> 3-Phosphonooxypyruvate + NADH + H+ (R01513, EC 1.1.1.95). Catalysed by D-3-phosphoglycerate dehydrogenase / 2-oxoglutarate reductase: 108684847.
Step 2: 3-Phosphonooxypyruvate <=> O-Phospho-L-serine. O-Phospho-L-serine + 2-Oxoglutarate <=> 3-Phosphonooxypyruvate + L-Glutamate (R04173, EC 2.6.1.52). Catalysed by phosphoserine aminotransferase: 108689879.
Step 3: O-Phospho-L-serine => L-Serine. O-Phospho-L-serine + H2O <=> L-Serine + Orthophosphate (R00582, EC 3.1.3.3). Catalysed by phosphoserine phosphatase: aay (108686268).

## Glycine cleavage system (module M00621, complete in this genome)
Step 1: Glycine + Lipoylprotein <=> [Protein]-S8-aminomethyldihydrolipoyllysine + CO2 (R03425, EC 1.4.4.2). Catalysed by glycine cleavage system P protein (glycine dehydrogenase): 108688497.
Step 2: [Protein]-S8-aminomethyldihydrolipoyllysine + Tetrahydrofolate <=> Dihydrolipoylprotein + 5,10-Methylenetetrahydrofolate + Ammonia (R04125, EC 2.1.2.10). Catalysed by glycine cleavage system T protein (aminomethyltransferase): 108686218.
Step 3: Dihydrolipoylprotein => Lipoylprotein. Dihydrolipoylprotein + NAD+ <=> Lipoylprotein + NADH + H+ (R03815, EC 1.8.1.4). Catalysed by dihydrolipoyl dehydrogenase: 108693443.
Step 4: From the substrate of step 2: Glycine + Tetrahydrofolate => Ammonia + 5,10-Methylenetetrahydrofolate. Glycine + Tetrahydrofolate + NAD+ <=> 5,10-Methylenetetrahydrofolate + Ammonia + CO2 + NADH + H+ (R01221, EC 1.4.1.27). Catalysed by glycine cleavage system P protein (glycine dehydrogenase): 108688497; dihydrolipoyl dehydrogenase: 108693443; glycine cleavage system T protein (aminomethyltransferase): 108686218; glycine cleavage system H protein: ppl (108684689).

## Cysteine biosynthesis, homocysteine + serine => cysteine (module M00338, complete in this genome)
Step 1: L-Serine + L-Homocysteine => L-Cystathionine. L-Serine + L-Homocysteine <=> L-Cystathionine + H2O (R01290, EC 4.2.1.22). Catalysed by cystathionine beta-synthase: Cbs (108690845).
Step 2: L-Cystathionine <=> L-Cysteine. L-Cystathionine + H2O <=> L-Cysteine + Ammonia + 2-Oxobutanoate (R01001, EC 4.4.1.1). Catalysed by cystathionine gamma-lyase: Cth (108687986), 108688011.

## Further reactions
- Glycine <=> L-Serine. 5,10-Methylenetetrahydrofolate + Glycine + H2O <=> Tetrahydrofolate + L-Serine (R00945, EC 2.1.2.1). Catalysed by glycine hydroxymethyltransferase: Shmt (108684356).
- L-Serine => Pyruvate. L-Serine <=> Pyruvate + Ammonia (R00220, EC 4.3.1.19). Catalysed by threonine dehydratase: 108685562.
- Sarcosine => Glycine. Sarcosine + Tetrahydrofolate + Electron-transferring flavoprotein <=> Glycine + 5,10-Methylenetetrahydrofolate + Reduced electron-transferring flavoprotein (R00611, EC 1.5.8.3). Catalysed by sarcosine dehydrogenase: 108685724.
- Betaine aldehyde => Betaine. Betaine aldehyde + NAD+ + H2O <=> Betaine + NADH + 2 H+ (R02565, EC 1.2.1.8). Catalysed by aldehyde dehydrogenase family 7 member A1: Aldh7A1 (108689502).
- Betaine aldehyde => Betaine. Betaine aldehyde + NADP+ + H2O <=> Betaine + NADPH + 2 H+ (R02566, EC 1.2.1.8). Catalysed by aldehyde dehydrogenase family 7 member A1: Aldh7A1.
- L-Threonine <=> Glycine. L-Threonine <=> Glycine + Acetaldehyde (R00751, EC 4.1.2.48). Catalysed by threonine aldolase: 108685686.
- Glycine <=> Sarcosine. S-Adenosyl-L-methionine + Glycine <=> S-Adenosyl-L-homocysteine + Sarcosine (R00367, EC 2.1.1.20). Catalysed by glycine N-methyltransferase: Gnmt (108695093).
- Glycine <=> L-2-Amino-3-oxobutanoic acid. Acetyl-CoA + Glycine <=> CoA + L-2-Amino-3-oxobutanoic acid (R00371, EC 2.3.1.29). Catalysed by glycine C-acetyltransferase: Gcat (108687396).
- Glycine => 5-Aminolevulinate. Succinyl-CoA + Glycine <=> 5-Aminolevulinate + CoA + CO2 (R00830, EC 2.3.1.37). Catalysed by 5-aminolevulinate synthase: Alas (108690188).
- Glycine <=> L-Allothreonine. L-Allothreonine <=> Glycine + Acetaldehyde (R06171, EC 4.1.2.48). Catalysed by threonine aldolase: 108685686.
- L-Threonine => 2-Oxobutanoate. L-Threonine <=> 2-Oxobutanoate + Ammonia (R00996, EC 4.3.1.19). Catalysed by threonine dehydratase: 108685562.
- L-Threonine => L-2-Amino-3-oxobutanoic acid. L-Threonine + NAD+ <=> L-2-Amino-3-oxobutanoic acid + NADH + H+ (R01465, EC 1.1.1.103). Catalysed by threonine 3-dehydrogenase: Tdh (108690361).
- L-Serine => L-Cysteine. L-Serine + Hydrogen sulfide <=> L-Cysteine + H2O (R00891, EC 4.2.1.22). Catalysed by cystathionine beta-synthase: Cbs.
- D-Glycerate <=> Hydroxypyruvate. D-Glycerate + NAD+ <=> Hydroxypyruvate + NADH + H+ (R01388, EC 1.1.1.81). Catalysed by glyoxylate/hydroxypyruvate reductase: 108687733, 108692003.
- D-Glycerate <=> Hydroxypyruvate. D-Glycerate + NADP+ <=> Hydroxypyruvate + NADPH + H+ (R01392, EC 1.1.1.79, 1.1.1.81). Catalysed by glyoxylate/hydroxypyruvate reductase: 108687733, 108692003.
- D-Glycerate => 2-Phospho-D-glycerate. D-Glycerate + ATP <=> 2-Phospho-D-glycerate + ADP (R08572, EC 2.7.1.165). Catalysed by glycerate 2-kinase: 108690706.
- 2-Phospho-D-glycerate <=> 3-Phospho-D-glycerate (R01518, EC 5.4.2.11). Catalysed by 2,3-bisphosphoglycerate-dependent phosphoglycerate mutase: Pglym78 (108687308).

## Modules complete in this genome
- Serine biosynthesis, glycerate-3P => serine (M00020)
- Cysteine biosynthesis, homocysteine + serine => cysteine (M00338)
- Glycine cleavage system (M00621)
